Organism: Pseudocercospora fuligena. Proteins placed by automatic annotation (unreviewed entries).

Member: nitrite reductase [NAD(P)H] (EC 1.7.1.4); nitrite reductase (NADH) (EC 1.7.1.15). Genes: HII31_11106 (A0A8H6VCU9)
  NH4(+) + 3 NAD(+) + 2 H2O = nitrite + 3 NADH + 5 H(+) [RHEA:24628]
  NH4(+) + 3 NADP(+) + 2 H2O = nitrite + 3 NADPH + 5 H(+) [RHEA:24632]

Pathway: nitrate reduction (assimilation) (nitrogen metabolism) in Pseudocercospora fuligena.
